Valine, leucine and isoleucine biosynthesis - Frederiksenia canicola
KEGG pathway fcl00290
Organism: Frederiksenia canicola (Prokaryotes > Bacteria > other Gammaproteobacteria > Frederiksenia)
Projected from a reference pathway through KEGG orthologs, so not all of it need apply to this organism.
Class: Metabolism > Amino acid metabolism

[Valine/isoleucine biosynthesis, pyruvate => valine / 2-oxobutanoate => isoleucine (module M00019, complete in this genome)]
1) Pyruvate => (S)-2-Acetolactate. (S)-2-Acetolactate + CO2 <=> 2 Pyruvate (R00226, EC 2.2.1.6). Catalysed by acetolactate synthase I/II/III large subunit: A4G17_04585, A4G17_08495; acetolactate synthase I/III small subunit: A4G17_08500; acetolactate synthase II small subunit: A4G17_04590.
2) (S)-2-Acetolactate <=> 3-Hydroxy-3-methyl-2-oxobutanoic acid (R05071, EC 1.1.1.86). Catalysed by ketol-acid reductoisomerase: A4G17_01685.
3) 3-Hydroxy-3-methyl-2-oxobutanoic acid <=> (R)-2,3-Dihydroxy-3-methylbutanoate. (R)-2,3-Dihydroxy-3-methylbutanoate + NADP+ <=> 3-Hydroxy-3-methyl-2-oxobutanoic acid + NADPH + H+ (R04440, EC 1.1.1.86). Catalysed by ketol-acid reductoisomerase: A4G17_01685.
* Alternative to steps 2-3: (S)-2-Acetolactate => (R)-2,3-Dihydroxy-3-methylbutanoate. (R)-2,3-Dihydroxy-3-methylbutanoate + NADP+ <=> (S)-2-Acetolactate + NADPH + H+ (R04439, EC 1.1.1.86). Catalysed by ketol-acid reductoisomerase: A4G17_01685.
4) (R)-2,3-Dihydroxy-3-methylbutanoate => 3-Methyl-2-oxobutanoic acid. (R)-2,3-Dihydroxy-3-methylbutanoate <=> 3-Methyl-2-oxobutanoic acid + H2O (R04441, EC 4.2.1.9). Catalysed by dihydroxy-acid dehydratase: A4G17_04635.
5) 3-Methyl-2-oxobutanoic acid => L-Valine. L-Valine + 2-Oxoglutarate <=> 3-Methyl-2-oxobutanoic acid + L-Glutamate (R01214, EC 2.6.1.42). Catalysed by branched-chain amino acid aminotransferase: A4G17_05555.
6) New starting compound: 2-Oxobutanoate => (S)-2-Aceto-2-hydroxybutanoate. Pyruvate + 2-Oxobutanoate <=> (S)-2-Aceto-2-hydroxybutanoate + CO2 (R08648, EC 2.2.1.6). Catalysed by acetolactate synthase I/II/III large subunit: A4G17_04585, A4G17_08495; acetolactate synthase I/III small subunit: A4G17_08500; acetolactate synthase II small subunit: A4G17_04590.
7) (S)-2-Aceto-2-hydroxybutanoate <=> (R)-3-Hydroxy-3-methyl-2-oxopentanoate (R05069, EC 1.1.1.86). Catalysed by ketol-acid reductoisomerase: A4G17_01685.
8) (R)-3-Hydroxy-3-methyl-2-oxopentanoate <=> (R)-2,3-Dihydroxy-3-methylpentanoate. (R)-2,3-Dihydroxy-3-methylpentanoate + NADP+ <=> (R)-3-Hydroxy-3-methyl-2-oxopentanoate + NADPH + H+ (R05068, EC 1.1.1.86). Catalysed by ketol-acid reductoisomerase: A4G17_01685.
9) (R)-2,3-Dihydroxy-3-methylpentanoate => (S)-3-Methyl-2-oxopentanoic acid. (R)-2,3-Dihydroxy-3-methylpentanoate <=> (S)-3-Methyl-2-oxopentanoic acid + H2O (R05070, EC 4.2.1.9). Catalysed by dihydroxy-acid dehydratase: A4G17_04635.
10) (S)-3-Methyl-2-oxopentanoic acid => L-Isoleucine. L-Isoleucine + 2-Oxoglutarate <=> (S)-3-Methyl-2-oxopentanoic acid + L-Glutamate (R02199, EC 2.6.1.42). Catalysed by branched-chain amino acid aminotransferase: A4G17_05555.

[Leucine biosynthesis, 2-oxoisovalerate => 2-oxoisocaproate (module M00432, complete in this genome)]
1) 3-Methyl-2-oxobutanoic acid + Acetyl-CoA => alpha-Isopropylmalate. alpha-Isopropylmalate + CoA <=> Acetyl-CoA + 3-Methyl-2-oxobutanoic acid + H2O (R01213, EC 2.3.3.13). Catalysed by 2-isopropylmalate synthase: A4G17_04545.
2) alpha-Isopropylmalate <=> (2R,3S)-3-Isopropylmalate. alpha-Isopropylmalate <=> 2-Isopropylmaleate + H2O (R03968, EC 4.2.1.33). Catalysed by 3-isopropylmalate/(R)-2-methylmalate dehydratase large subunit: A4G17_09400; 3-isopropylmalate/(R)-2-methylmalate dehydratase small subunit: A4G17_09395. Then: (2R,3S)-3-Isopropylmalate <=> 2-Isopropylmaleate + H2O (R04001, EC 4.2.1.33). Catalysed by 3-isopropylmalate/(R)-2-methylmalate dehydratase large subunit: A4G17_09400; 3-isopropylmalate/(R)-2-methylmalate dehydratase small subunit: A4G17_09395.
3) (2R,3S)-3-Isopropylmalate => 4-Methyl-2-oxopentanoate. (2R,3S)-3-Isopropylmalate + NAD+ <=> (2S)-2-Isopropyl-3-oxosuccinate + NADH + H+ (R04426, EC 1.1.1.85). Catalysed by 3-isopropylmalate dehydrogenase: A4G17_07850. Then: 4-Methyl-2-oxopentanoate + CO2 <=> (2S)-2-Isopropyl-3-oxosuccinate (R01652). Non-enzymatic.

[Isoleucine biosynthesis, pyruvate => 2-oxobutanoate (module M00535, partly present)]
1) Pyruvate => (R)-2-Methylmalate. Reaction R07399. No gene is listed for this step.
2) (R)-2-Methylmalate => 2-Methylmaleate. (R)-2-Methylmalate <=> 2-Methylmaleate + H2O (R03896, EC 4.2.1.35). Catalysed by 3-isopropylmalate/(R)-2-methylmalate dehydratase large subunit: A4G17_09400; 3-isopropylmalate/(R)-2-methylmalate dehydratase small subunit: A4G17_09395.
3) 2-Methylmaleate => D-erythro-3-Methylmalate. 2-Methylmaleate + H2O <=> D-erythro-3-Methylmalate (R03898, EC 4.2.1.35). Catalysed by 3-isopropylmalate/(R)-2-methylmalate dehydratase large subunit: A4G17_09400; 3-isopropylmalate/(R)-2-methylmalate dehydratase small subunit: A4G17_09395.
4) D-erythro-3-Methylmalate => 2-Oxobutanoate. 2-Oxobutanoate + CO2 + NADH + H+ <=> D-erythro-3-Methylmalate + NAD+ (R00994, EC 1.1.1.85). Catalysed by 3-isopropylmalate dehydrogenase: A4G17_07850.

[Further reactions]
* L-Threonine => 2-Oxobutanoate. L-Threonine <=> 2-Oxobutanoate + Ammonia (R00996, EC 4.3.1.19). Catalysed by threonine dehydratase: A4G17_00955.
* L-Leucine <=> 4-Methyl-2-oxopentanoate. L-Leucine + 2-Oxoglutarate <=> 4-Methyl-2-oxopentanoate + L-Glutamate (R01090, EC 2.6.1.42). Catalysed by branched-chain amino acid aminotransferase: A4G17_05555.

[Modules complete in this genome]
* Valine/isoleucine biosynthesis, pyruvate => valine / 2-oxobutanoate => isoleucine (M00019)
* Isoleucine biosynthesis, threonine => 2-oxobutanoate => isoleucine (M00570)
* Leucine biosynthesis, 2-oxoisovalerate => 2-oxoisocaproate (M00432)
